One subsystem of Roseitalea-porphyridii (paromita98/RECONSTRUCTION-OF-GENOME-SCALE-METABOLIC-MODEL), a genome-scale metabolic model of Roseitalea porphyridii: 9 reactions and 1 gene.

1. Pyridoxine:NADP+ 4-oxidoreductase, EC 1.1.1.65
   NADP + Pyridoxol <-> H+ + NADPH + Pyridoxal  (cytosol)

2. ATP:pyridoxal 5'-phosphotransferase, EC 2.7.1.35
   ATP + Pyridoxal -> H+ + ADP + Pyridoxal phosphate  (cytosol)

3. pyridoxine 5'-phosphate oxidase (anaerboic, EC 1.4.3.5
   NAD + Pyridoxine phosphate <-> H+ + NADH + Pyridoxal phosphate  (cytosol)
   Genes: NZ_CP036532_1_990824_991414

4. Pyridoxamine:oxygen oxidoreductase (deaminating), EC 1.4.3.5
   H2O + O2 + PM -> H2O2 + NH3 + Pyridoxal  (cytosol)
   Genes: NZ_CP036532_1_990824_991414

5. Pyridoxine:oxygen oxidoreductase (deaminating), EC 1.4.3.5
   O2 + Pyridoxol -> H2O2 + Pyridoxal  (cytosol)
   Genes: NZ_CP036532_1_990824_991414

6. ATP:pyridoxine 5'-phosphotransferase, EC 2.7.1.35
   ATP + Pyridoxol -> H+ + ADP + Pyridoxine phosphate  (cytosol)

7. Pyridoxine 5-phosphate:oxygen oxidoreductase (deaminating), EC 1.4.3.5
   O2 + Pyridoxine phosphate -> H2O2 + Pyridoxal phosphate  (cytosol)
   Genes: NZ_CP036532_1_990824_991414

8. ATP:pyridoxal 5'-phosphotransferase, EC 2.7.1.35
   ATP + PM -> H+ + ADP + Pyridoxamine phosphate  (cytosol)

9. Pyridoxamine-5'-phosphate:oxygen oxidoreductase (deaminating), EC 1.4.3.5
   H2O + O2 + Pyridoxamine phosphate -> H2O2 + NH3 + Pyridoxal phosphate  (cytosol)
   Genes: NZ_CP036532_1_990824_991414

Subsystem: pyridoxal 5'-phosphate salvage II (plants)